Pyridoxine 5'-phosphate biosynthesis in Helicobacter marmotae

Class: Cofactor biosynthesis. Proteins placed by automatic annotation (unreviewed entries).

Sub-pathway: pyridoxine 5'-phosphate from D-erythrose 4-phosphate
Step 4 of 5: 4-hydroxythreonine-4-phosphate dehydrogenase (EC 1.1.1.262). Genes: pdxA (CQA63_00910, A0A3D8I7K8)
  4-(phosphooxy)-L-threonine + NAD(+) = 3-amino-2-oxopropyl phosphate + CO2 + NADH [RHEA:32275]
Step 5 of 5: pyridoxine 5'-phosphate synthase (EC 2.6.99.2). Genes: pdxJ (CQA63_00905, A0A3D8I838)
  3-amino-2-oxopropyl phosphate + 1-deoxy-D-xylulose 5-phosphate = pyridoxine 5'-phosphate + phosphate + 2 H2O + H(+) [RHEA:15265]
